Organism: Kocuria soli. Proteins placed by automatic annotation (unreviewed entries).

Other members. Genes: EDL96_05160 (A0A3N3ZR53), pafA (EDL96_05155, A0A3N4ACV5)

Pathway: proteasomal Pup-dependent pathway (protein degradation) in Kocuria soli.
